(R)-mevalonate degradation in Winogradskyella jejuensis

Class: Metabolic intermediate metabolism. Proteins placed by automatic annotation (unreviewed entries).

Sub-pathway: (S)-3-hydroxy-3-methylglutaryl-CoA from (R)-mevalonate
Step 1 of 1: hydroxymethylglutaryl-CoA reductase (EC 1.1.1.88). Genes: SAMN05444148_0600 (A0A1M5LGP1)
  (R)-mevalonate + 2 NAD(+) + CoA = (3S)-3-hydroxy-3-methylglutaryl-CoA + 2 NADH + 2 H(+) [RHEA:14833]
